1202713.3 (emmamglass/ProbioticsAndWomensHealth), a genome-scale metabolic model of Paenalcaligenes suwonensis: subsystems with one or two reactions
The model file names no subsystems; reactions are grouped by the subsystem or pathway that their identifiers have in BiGG, VMH, KEGG or MetaCyc, so a group may be only a fragment of its pathway.
The model names genes by KEGG entries, such as kphy:AOZ06_24390. These are probably homologs, not this organism's own genes.

1. epsilon-Caprolactone lactonohydrolase, EC 3.1.1.-, 3.1.1.17
   2-Oxepanone + H2O → 6-Hydroxyhexanoate + H+  (cytosol)
   Genes: kphy:AOZ06_24390 or lmoi:VV02_08280 or lmoi:VV02_16325
2. N-cyclohexylformamide hydro-lyase, EC 4.2.1.103
   N-Cyclohexylformamide + H+ ⇌ Cyclohexyl isocyanide + H2O  (cytosol)
   Genes: celh:GXP71_07850 or pib:BBD41_23355 or mshg:MSG_00075 or cqf:GBG65_01565
Subsystem: Caprolactam degradation

1. 2-Oxoglutarate dehydrogenase complex, EC 1.2.1.M9, 1.2.4.2, 1.8.1.4
   NAD + CoA + 2-Oxoglutarate ⇌ NADH + Succinyl-CoA + CO2  (cytosol)
   Genes: phn:PAEH1_12335 or asw:CVS48_16085 or phn:PAEH1_12345 or afa:UZ73_00495 or phn:PAEH1_12340 or phn:PAEH1_02175 or cbw:RR42_s0197
Subsystem: superpathway of cytosolic glycolysis (plants), pyruvate dehydrogenase and TCA cycle

1. D-Arabinose-5-Phosphate Aldose-Ketose-Isomerase, EC 5.3.1.13
   D-Ribulose5-phosphate ⇌ D-Arabinose5-phosphate  (cytosol)
   Genes: dwd:DSCW_15360 or afa:UZ73_13160
Subsystem: superpathway of (Kdo)2-lipid A biosynthesis

1. 4-Hydroxy-2-Oxo-Heptandioate Succinate Semialdehyde-Lyase (Pyruvate-Forming), EC 4.1.2.-, 4.1.2.52
   4-Hydroxy-2-ketopimelate ⇌ Pyruvate + 4-Oxobutanoate  (cytosol)
   Genes: boj:CBF45_15825
Subsystem: 4-hydroxyphenylacetate degradation

1. S-Methyl-5'-Thioadenosine Amidohydrolase, EC 3.5.4.31
   5-Methylthioadenosine + H2O + H+ ⇌ 5'-Deoxy-5'-methylthioinosine + NH3  (cytosol)
   Genes: glp:Glo7428_4232 or bos:BSY19_2319
Subsystem: S-methyl-5'-thioadenosine degradation III

1. Cmp-3-Deoxy-D-Manno-Oct-2-Ulosonate:(Kdo)2-Lipid Iva 3-Deoxy-D-Manno-Oct-2-Ulosonate Transferase [(2->8) Glycosidic Bond-Forming], EC 2.4.99.14
   CMP-KDO + kdo2-lipid iva ⇌ Kdo3-lipid IVA + CMP + H+  (cytosol)
   Genes: put:PT7_3240 or hhl:Halha_2401
Subsystem: Kdo transfer to lipid IVA III (Chlamydia)

1. ATP:molybdopterin adenylyltransferase, EC 2.7.7.75
   Molybdopterin + ATP ⇌ 5'-O-{[({[(5aR,8R,9aR)-2-amino-4-oxo-6-sulfanyl-7-sulfido-3,5,5a,8,9a,10-hexahydro-4H-pyrano[3,2-g]pteridin-8-yl]methoxy}phosphinato)oxy]phosphinato}adenosine + PPi  (cytosol)
   Genes: bgm:CAL15_13675 or rpne:NCTC8284_03738 or bbay:A4V04_07180
2. Adenylyl-Molybdopterin:Molybdate Molybdate Transferase (Amp-Forming), EC 2.10.1.1
   Molybdate + H+ + 5'-O-{[({[(5aR,8R,9aR)-2-amino-4-oxo-6-sulfanyl-7-sulfido-3,5,5a,8,9a,10-hexahydro-4H-pyrano[3,2-g]pteridin-8-yl]methoxy}phosphinato)oxy]phosphinato}adenosine ⇌ Mo-molybdopterin + H2O + AMP  (cytosol)
   Genes: phn:PAEH1_11040 or aai:AARI_04680 or ttp:E6P07_05175 or jaz:YQ44_04480 or lxl:KDY119_02433 or iva:Isova_2221 or sfu:Sfum_0615 or suld:B5M07_13940
Subsystem: molybdenum cofactor biosynthesis

1. Carbonic acid hydro-lyase, EC 4.2.1.1
   H+ + H2CO3 ⇌ H2O + CO2  (cytosol)
   Genes: arr:ARUE_c35580 or sur:STAUR_2177 or mrm:A7982_13556 or bstl:BBJ41_29425
Subsystem: cyanate degradation

1. 4-(Ethylamino)-2-Hydroxy-6-(Isopropylamino)-1,3,5-Triazine Ethylaminohydrolase, EC 3.5.4.43, 3.5.99.3
   Hydroxyatrazine + H2O + H+ ⇌ N-Isopropylammelide + Ethylamine  (cytosol)
   Genes: lit:FPZ52_15265
2. 4-(Ethylamino)-2-Hydroxy-6-(Isopropylamino)-1,3,5-Triazine Ethylaminohydrolase, EC 3.5.99.3
   2-Chloro-4-hydroxy-6-amino-1,3,5-triazine + H2O ⇌ Ammelide + H+ + Cl-  (cytosol)
   Genes: lit:FPZ52_15265
Subsystem: Atrazine degradation

1. O3-Acetyl-L-serine acetate-lyase (adding hydrogen sulfide), EC 2.5.1.47
   O-Acetyl-L-serine + Selenide ⇌ Selenocysteine + Acetate  (cytosol)
   Genes: tsv:DSM104635_02756 or pfla:Pflav_073950
Subsystem: superpathway of seleno-compound metabolism

1. 1D-myo-Inositol 1-phosphate phosphohydrolase, EC 3.1.3.25
   Inositol 1-phosphate + H2O → L-Inositol + Phosphate  (cytosol)
   Genes: pus:CKA81_09655 or afa:UZ73_05810
2. 1D-myo-Inositol 4-phosphate phosphohydrolase, EC 3.1.3.25
   Inositol 4-phosphate + H2O → Phosphate + L-Inositol  (cytosol)
   Genes: pus:CKA81_09655 or afa:UZ73_05810
Subsystem: Inositol phosphate metabolism

1. Glu-Trna(Gln):L-Glutamine Amido-Ligase(Adp-Forming), EC 6.3.5.7
   Glu-tRNA(Gln) + H2O + ATP + L-Glutamine ⇌ Gln-tRNA(Gln) + ADP + Phosphate + L-Glutamate + H+  (cytosol)
   Genes: buq:AC233_09540 or aak:AA2016_0339 or halo:BWR19_08530 or rsp:RSP_3369 or oah:DR92_3749 or hdh:G5B40_15755 or afa:UZ73_13530 or ert:EUR_22340 or pus:CKA81_11160 or aaqu:D3M96_17030
2. Asp-tRNA(Asn):L-glutamine amido-ligase (ADP-forming), EC 6.3.5.6
   Asn-tRNA(Asn) + ADP + Phosphate + L-Glutamate + 2 H+ ⇌ Asp-tRNA(Asn) + H2O + ATP + L-Glutamine  (cytosol)
   Genes: buq:AC233_09540 or aak:AA2016_0339 or halo:BWR19_08530 or rsp:RSP_3369 or oah:DR92_3749 or hdh:G5B40_15755 or afa:UZ73_13530 or ert:EUR_22340 or pus:CKA81_11160 or aaqu:D3M96_17030
Subsystem: Aminoacyl-tRNA biosynthesis

1. rxn04579, EC 1.13.11.83
   3-Dimethylallyl-4-hydroxyphenylpyruvate + O2 → 3-Dimethylallyl-4-hydroxymandelic acid + CO2  (cytosol)
   Genes: ag:AAF67511
2. rxn07160, EC 1.13.12.23
   O2 + 3-Dimethylallyl-4-hydroxymandelic acid → 3-Dimethylallyl-4-hydroxybenzoate + H2O + CO2  (cytosol)
   Genes: ag:AAF67511
Subsystem: Novobiocin biosynthesis

1. FMN reductase, EC 1.5.1.-, 1.5.1.29, 1.5.1.38
   NADPH + FMN + H+ ⇌ NADP + FMNH2  (cytosol)
   Genes: ava:Ava_2443 or adt:APT56_01850
2. FMNH2:NAD+ oxidoreductase, EC 1.5.1.-, 1.5.1.29, 1.5.1.39
   NAD + FMNH2 ⇌ NADH + FMN + H+  (cytosol)
   Genes: lje:BUE77_07795
Subsystem: Butirosin and neomycin biosynthesis

1. Pyruvate Dehydrogenase, EC 1.2.1.-, 1.2.1.M10, 1.2.4.1
   NAD + CoA + Pyruvate ⇌ NADH + CO2 + Acetyl-CoA  (cytosol)
   Genes: phn:PAEH1_02145 or asw:CVS48_16085 or afa:UZ73_00500 or phn:PAEH1_12345 or afa:UZ73_00495 or phn:PAEH1_02175 or drg:H9K76_03350 or put:PT7_2790 or cbw:RR42_s0197 or dor:Desor_4331
Subsystem: pyruvate fermentation to acetate and lactate I

1. Isochorismate pyruvate-hydrolase, EC 3.3.2.1
   Isochorismate + H2O ⇌ 2,3-Dihydroxy-2,3-dihydrobenzoate + Pyruvate  (cytosol)
   Genes: hoh:Hoch_2020 or afa:UZ73_09205
2. (2S,3S)-2,3-dihydro-2,3-dihydroxybenzoate:NAD+ oxidoreductase, EC 1.3.1.28
   NAD + 2,3-Dihydroxy-2,3-dihydrobenzoate → 2,3-Dihydroxybenzoate + NADH + H+  (cytosol)
   Genes: put:PT7_0938
Subsystem: Biosynthesis of siderophore group nonribosomal peptides

1. Propionate--Coa Ligase, EC 6.2.1.1, 6.2.1.17
   ATP + CoA + Propionate → Propionyl-CoA + PPi + AMP + H+  (cytosol)
   Genes: mhz:Metho_1338 or rch:RUM_09930 or msv:Mesil_1587
Subsystem: beta-alanine biosynthesis II

1. D-Glucuronolactone:NAD+ oxidoreductase, EC 1.2.1.3
   Glucurone + 2 H2O + NAD ⇌ D-Glucarate + NADH + 3 H+  (cytosol)
   Genes: mcht:MCHIJ_13890 or bpt:Bpet3496
Subsystem: Ascorbate and aldarate metabolism

1. acetyl-CoA:demethylphosphinothricin N-acetyltransferase, EC 2.3.1.-, 2.3.1.183
   Demethylphosphinothricin + Acetyl-CoA ⇌ N-Adpt + CoA + H+  (cytosol)
   Genes: strf:ASR50_19280
2. rxn11734, EC 3.11.1.3
   3-Phosphonopyruvate + H2O → Phosphate + Pyruvate + H+  (cytosol)
   Genes: vpd:VAPA_2c11770
Subsystem: Phosphonate and phosphinate metabolism

1. Udp-N-Acetyl-D-Glucosamine:Undecaprenyl-Phosphate N-Acetyl-D-Glucosamine Phosphotransferase, EC 2.7.8.33
   UDP-N-acetylglucosamine + Undecaprenylphosphate ⇌ Undecaprenyl diphospho N-acetyl-glucosamine + UMP  (cytosol)
   Genes: crz:D1345_19205
Subsystem: enterobacterial common antigen biosynthesis

1. Alcohol:Nad+ Oxidoreductase, EC 1.1.1.1
   (2-Naphthyl)methanol + NAD ⇌ 2-Naphthaldehyde + NADH + H+  (cytosol)
   Genes: bxe:Bxe_C1266 or put:PT7_2764 or pca:Pcar_2506 or mlo:mlr1178 or gfe:Gferi_05060 or bpe:BP0777 or bhz:ACR54_00695 or rpus:CFBP5875_06590
2. 1-Hydroxymethylnaphthalene:Nad+ Oxidoreductase, EC 1.1.1.1
   1-Naphthalenemethanol + NAD ⇌ 1-Naphthaldehyde + NADH + H+  (cytosol)
   Genes: bxe:Bxe_C1266 or put:PT7_2764 or pca:Pcar_2506 or mlo:mlr1178 or gfe:Gferi_05060 or bpe:BP0777 or bhz:ACR54_00695 or rpus:CFBP5875_06590
Subsystem: Naphthalene degradation

1. Retinol Dehydrogenase, EC 1.1.1.1, 1.1.1.105
   Retinol + NAD ⇌ Retinal + NADH + H+  (cytosol)
   Genes: bxe:Bxe_C1266 or put:PT7_2764 or pca:Pcar_2506 or mlo:mlr1178 or bpe:BP0777 or bhz:ACR54_00695 or rpus:CFBP5875_06590
Subsystem: Retinol metabolism

1. 1-deoxy-1-imino-D-erythrose 4-phosphate synthase, EC 2.2.1.1
   Aminofructose 6-phosphate + ribose-5-phosphate ⇌ Iminoerythrose 4-phosphate + Sedoheptulose7-phosphate  (cytosol)
   Genes: apv:Apar_0129 or put:PT7_2050
Subsystem: Biosynthesis of ansamycins

1. (3S)-citramalyl-CoA hydro-lyase (mesaconyl-C4-CoA-forming), EC 4.2.1.153
   (E)-3-carboxybut-2-enoyl-CoA + H2O ⇌ L-Citramalyl-CoA  (cytosol)
   Genes: vpd:VAPA_2c05870
2. Propanoyl-Coa:Nadp+ 2-Oxidoreductase, Nucleus, EC 1.3.1.-, 1.3.1.84
   NADP + Propionyl-CoA ⇌ NADPH + H+ + Acrylyl-CoA  (cytosol)
   Genes: niy:FQ775_13560
Subsystem: Carbon fixation pathways in prokaryotes

1. Glutathione: 15-HPETE oxidoreductase, EC 1.11.1.9
   15(S)-HPETE + 2 GSH → Oxidized glutathione + 15(S)-HETE + H2O  (cytosol)
   Genes: pfv:Psefu_3373
2. Glutathione: 5-HPETE oxidoreductase, EC 1.11.1.9
   5(S)-HPETE + 2 GSH → 5-HETE + H2O + Oxidized glutathione  (cytosol)
   Genes: pfv:Psefu_3373
Subsystem: Arachidonic acid metabolism

1. 2,4'-dihydroxyacetophenone oxidoreductase (C-C-bond-cleaving), EC 1.13.11.41
   Resacetophenone + O2 → Formate + 2 H+ + 4-Hydroxybenzoate  (cytosol)
   Genes: bfz:BAU07_20600
Subsystem: Bisphenol degradation

1. ALAR, EC 5.1.1.1
   L-Alanine ⇌ D-Alanine  (cytosol)
   Genes: rrs:RoseRS_2559 or thu:AC731_015055
2. ALAALAr, EC 6.3.2.4
   ATP + 2 D-Alanine → ADP + Phosphate + H+ + Ala-Ala  (cytosol)
   Genes: asw:CVS48_02460
Subsystem: D-Alanine metabolism

1. 4-amino-5-aminomethyl-2-methylpyrimidine aminohydrolase, EC 3.5.99.2
   NH3 + Toxopyrimidine → (4-amino-2-methylpyrimidin-5-yl)methanaminium + H2O + H+  (cytosol)
   Genes: boz:DBV39_16320
Subsystem: base-degraded thiamine salvage

1. UDPglucose:N-acylsphingosine D-glucosyltransferase, EC 2.4.1.80
   Ceramide + UDP-glucose ⇌ Glucocerebroside + UDP  (cytosol)
   Genes: ypm:YP_1831
2. Sulfatide sulfohydrolase, EC 3.1.6.1, 3.1.6.8
   Sulfatide + H2O ⇌ Cerebroside + Sulfate + H+  (cytosol)
   Genes: vir:X953_15095
Subsystem: Sphingolipid metabolism

1. Atp:3'-Dephospho-Coa 5-Triphosphoribosyltransferase, EC 2.4.2.52, 2.7.8.25
   ATP + Dephospho-CoA ⇌ 2'-(5''-triphosphoribosyl)-3'-dephospho-CoA + Adenine  (cytosol)
   Genes: auh:AWM75_07060
Subsystem: citrate lyase activation

1. Atech2, EC 4.2.1.119, 4.2.1.17, 4.2.1.55
   3-Hydroxybutanoyl-CoA ⇌ H2O + Crotonyl-CoA  (cytosol)
   Genes: pud:G9Q38_00125 or lyg:C1N55_15560 or achr:C2U31_05020 or dex:HWD60_13890
Subsystem: unsaturated, even numbered fatty acid beta-oxidation

1. pseudotropine:NADP+ 3-oxidoreductase, EC 1.1.1.206
   Tropine + NADP ⇌ Tropinone + NADPH + H+  (cytosol)
   Genes: hyj:FHG12_09720
Subsystem: Tropane, piperidine and pyridine alkaloid biosynthesis

1. Penicillin amidohydrolase, EC 3.5.1.11
   Penam + H2O ⇌ 6-Aminopenicillanate + Carboxylic acid  (cytosol)
   Genes: afq:AFA_10575 or aaqu:D3M96_11380
Subsystem: Penicillin and cephalosporin biosynthesis

1. rxn04482
   (S)-4-Hydroxymandelate + FMN ⇌ 4-Hydroxybenzoylformate + FMNH2  (cytosol)
   Genes: pla:Plav_0378
Subsystem: Biosynthesis of vancomycin group antibiotics

1. 2-Furoate:CoA ligase (AMP-forming), EC 6.2.1.31
   2-Furoate + ATP + CoA → 2-Furoyl-CoA + PPi + AMP + H+  (cytosol)
   Genes: amim:MIM_c34410
Subsystem: Furfural degradation

1. phenylacrylic acid decarboxylase, EC 4.1.1.-
   4-Coumarate + H+ → 4-Vinylphenol + CO2  (cytosol)
   Genes: odi:ODI_R4148 or koa:H3L93_05675
2. rxn02415, EC 4.1.1.-
   Caffeate + H+ → 3,4-Dihydroxystyrene + CO2  (cytosol)
   Genes: odi:ODI_R4148 or koa:H3L93_05675
Subsystem: Phenylpropanoid biosynthesis

1. R05506, EC 2.3.1.-, 2.3.1.16
   Benzoyl acetyl-CoA + CoA ⇌ Benzoyl-CoA + Acetyl-CoA  (cytosol)
   Genes: boj:CBF45_03465
Subsystem: Ethylbenzene degradation

1. Phosphoenolpyruvate:glycerone phosphotransferase, EC 2.7.1.121
   Glycerone + Phosphoenolpyruvate → Pyruvate + Glycerone-phosphate  (cytosol)
   Genes: arca:HC352_05765
Subsystem: glycerol degradation V

1. S-sulfanylglutathione:oxygen oxidoreductase, EC 1.13.11.18
   S-Sulfanylglutathione + H2O + O2 → GSH + H+ + Sulfite  (cytosol)
   Genes: acom:CEW83_04450
Subsystem: sulfide oxidation III (persulfide dioxygenase)

1. Farnesyl Diphosphate:Isopentenyl Diphosphate Farnesyl Cistransferase, EC 2.5.1.-
   Isopentenyldiphosphate + Farnesyldiphosphate → trans,trans,cis-Geranylgeranyl diphosphate + PPi + H+  (cytosol)
Subsystem: rubber biosynthesis

1. Geranyl-Diphosphate Diphosphate-Lyase [Cyclizing, (-)-Endo-Fenchol-Forming], EC 4.2.3.10
   H2O + Geranyldiphosphate ⇌ Fenchyl alcohol + PPi + H+  (cytosol)
Subsystem: Monoterpenoid biosynthesis

1. Trans-2-Hexenoyl-Coa  Reductase (Nad+), EC 1.3.1.44
   NADH + H+ + (2E)-Hexenoyl-CoA ⇌ NAD + Hexanoyl-CoA  (cytosol)
Subsystem: pyruvate fermentation to hexanol (engineered)

1. Udp-N-Acetyl-D-Mannosamine:N-Acetyl-Beta-D-Glucosaminyldiphosphoundecaprenol Beta-1,4-N-Acetylmannosaminyltransferase, EC 2.4.1.187
   Undecaprenyl diphospho N-acetyl-glucosamine + UDP-N-acetyl-D-mannosamine ⇌ N-Acetyl-beta-D-mannosaminyl-1,4-N-acetyl-D- glucosaminyldiphosphoundecaprenol + UDP  (cytosol)
Subsystem: poly(ribitol phosphate) wall teichoic acid biosynthesis I (B. subtilis)

1. 4-Methyl-2-Oxopentanoate:Nad+ Oxidoreductase (Coa-Mehtylpropanoylating), EC 1.2.1.25
   NAD + CoA + 4MOP ⇌ Isovaleryl-CoA + NADH + CO2  (cytosol)
Subsystem: L-leucine degradation I

1. RXN-9458.ce
   2 Fe2+ [extracellular] ⇌ 2 Fe2+ [cytosol]
Subsystem: iron reduction and absorption

1. Trans-Rxn0-239.Cp
   Nitrite [extracellular] + Nitrate [extracellular] ⇌ Nitrite [cytosol] + Nitrate [cytosol]
Subsystem: nitrate reduction I (denitrification)

1. L-Lysine:2-Oxoglutarate 6-Aminotransferase
   2-Oxoglutarate + L-Lysine ⇌ L-Glutamate + Allysine  (cytosol)
Subsystem: L-lysine degradation VI

1. L-Aspartate-4-Semialdehyde Hydro-Lyase (Adding Pyruvate And Cyclizing), EC 4.2.1.52
   Pyruvate + L-Aspartate4-semialdehyde → Dihydrodipicolinate + 2 H2O + H+  (cytosol)
Subsystem: L-lysine biosynthesis I

1. R09996
   2 NO ⇌ O2 + N2  (cytosol)
Subsystem: nitrite-dependent anaerobic methane oxidation

1. SULFITE-REDUCTASE-FERREDOXIN-RXN, EC 1.8.7.1
   6 Oxidized-ferredoxins + 3 H2O + H2S ⇌ 6 Reduced-ferredoxins + 6 H+ + Sulfite  (cytosol)
Subsystem: assimilatory sulfate reduction II

1. D-glucose transport in via proton symport
   D-Glucose [extracellular] + H+ [extracellular] ⇌ D-Glucose [cytosol] + H+ [cytosol]
Subsystem: 1,3-propanediol biosynthesis (engineered)